Pathway: Vancomycin resistance - Planococcus halocryophilus
KEGG pathway phc01502
Organism: Planococcus halocryophilus (Prokaryotes > Bacteria > Bacilli > Planococcus)
Derived from the reference map by orthology, which does not show that the pathway is active here.
Class: Human Diseases > Drug resistance: antimicrobial

Genes:
BBI08_15130: D-alanine--D-alanine ligase A [K01921; EC 6.3.2.4]
BBI08_15170: alanine racemase [K01775; EC 5.1.1.1]
BBI08_15135: UDP-N-acetylmuramoylalanyl-D-glutamate--2,6-diaminopimelate ligase [K01929; EC 6.3.2.10]
BBI08_07115: phospho-N-acetylmuramoyl-pentapeptide-transferase [K01000; EC 2.7.8.13]
BBI08_04855: UDP-N-acetylglucosamine--N-acetylmuramyl-(pentapeptide) pyrophosphoryl-undecaprenol N-acetylglucosamine transferase [K02563; EC 2.4.1.227]
BBI08_12790: peptidase M15 [K07260; EC 3.4.17.14]
BBI08_15040: D-alanyl-D-alanine carboxypeptidase [K07260; EC 3.4.17.14]
